Entner-Doudoroff pathway in Comamonas thiooxydans

Class: Carbohydrate metabolism. Proteins placed by automatic annotation (unreviewed entries).

Member: phosphogluconate dehydratase (EC 4.2.1.12). Genes: edd (P608_14490, A0A0E3BSX5)
  6-phospho-D-gluconate = 2-dehydro-3-deoxy-6-phospho-D-gluconate + H2O [RHEA:17277]
